# O-Antigen nucleotide sugar biosynthesis - Leminorella richardii
KEGG pathway lri00541
Organism: Leminorella richardii (Prokaryotes > Bacteria > Enterobacteria > Leminorella)
The steps and any description are KEGG's general ones. This genome's genes are matched to them by orthology.
Class: Metabolism > Glycan biosynthesis and metabolism

## ADP-LDmanHep biosynthesis, sedoheptulose-7P => ADP-LDmanHep (module M00064, complete in this genome)
Step 1: Sedoheptulose 7-phosphate <=> D-glycero-beta-D-manno-Heptose 7-phosphate (R05645, EC 5.3.1.28). Catalysed by D-sedoheptulose 7-phosphate isomerase: gmhA (NCTC12151_01096).
Step 2: D-glycero-beta-D-manno-Heptose 7-phosphate => D-glycero-beta-D-manno-Heptose 1,7-bisphosphate. ATP + D-glycero-beta-D-manno-Heptose 7-phosphate <=> ADP + D-glycero-beta-D-manno-Heptose 1,7-bisphosphate (R05646, EC 2.7.1.167). Catalysed by D-beta-D-heptose 7-phosphate kinase / D-beta-D-heptose 1-phosphate adenosyltransferase: hldE (NCTC12151_02771).
Step 3: D-glycero-beta-D-manno-Heptose 1,7-bisphosphate => D-glycero-beta-D-manno-Heptose 1-phosphate. D-glycero-beta-D-manno-Heptose 1,7-bisphosphate + H2O <=> D-glycero-beta-D-manno-Heptose 1-phosphate + Orthophosphate (R05647, EC 3.1.3.82). Catalysed by D-glycero-D-manno-heptose 1,7-bisphosphate phosphatase: gmhB (NCTC12151_02727).
Step 4: D-glycero-beta-D-manno-Heptose 1-phosphate => ADP-D-glycero-beta-D-manno-heptose. ATP + D-glycero-beta-D-manno-Heptose 1-phosphate <=> Diphosphate + ADP-D-glycero-beta-D-manno-heptose (R05644, EC 2.7.7.70). Catalysed by D-beta-D-heptose 7-phosphate kinase / D-beta-D-heptose 1-phosphate adenosyltransferase: hldE.
Step 5: ADP-D-glycero-beta-D-manno-heptose <=> ADP-L-glycero-beta-D-manno-heptose (R05176, EC 5.1.3.20). Catalysed by ADP-L-glycero-D-manno-heptose 6-epimerase: hldD (NCTC12151_00145).

## CMP-KDO biosynthesis, ribulose-5P => CMP-KDO (module M00063, complete in this genome)
Step 1: D-Ribulose 5-phosphate <=> D-Arabinose 5-phosphate. D-Arabinose 5-phosphate <=> D-Ribulose 5-phosphate (R01530, EC 5.3.1.13). Catalysed by arabinose-5-phosphate isomerase: kdsD_1 (NCTC12151_02930), kdsD_2 (NCTC12151_03014).
Step 2: D-Arabinose 5-phosphate => 3-Deoxy-D-manno-octulosonate 8-phosphate. 3-Deoxy-D-manno-octulosonate 8-phosphate + Orthophosphate <=> Phosphoenolpyruvate + D-Arabinose 5-phosphate + H2O (R03254, EC 2.5.1.55). Catalysed by 2-dehydro-3-deoxyphosphooctonate aldolase (KDO 8-P synthase): kdsA (NCTC12151_02035).
Step 3: 3-Deoxy-D-manno-octulosonate 8-phosphate => 3-Deoxy-D-manno-octulosonate. 3-Deoxy-D-manno-octulosonate 8-phosphate + H2O <=> 3-Deoxy-D-manno-octulosonate + Orthophosphate (R03350, EC 3.1.3.45). Catalysed by 3-deoxy-D-manno-octulosonate 8-phosphate phosphatase (KDO 8-P phosphatase): kdsC (NCTC12151_02931).
Step 4: 3-Deoxy-D-manno-octulosonate => CMP-3-deoxy-D-manno-octulosonate. CTP + 3-Deoxy-D-manno-octulosonate <=> Diphosphate + CMP-3-deoxy-D-manno-octulosonate (R03351, EC 2.7.7.38). Catalysed by 3-deoxy-manno-octulosonate cytidylyltransferase (CMP-KDO synthetase): kdsB (NCTC12151_01428).

## dTDP-D-Fuc4NAc biosynthesis, Glc-1P => dTDP-D-Fuc4NAc (module M01025, complete in this genome)
Step 1: D-Glucose 1-phosphate => dTDP-glucose. dTTP + D-Glucose 1-phosphate <=> Diphosphate + dTDP-glucose (R02328, EC 2.7.7.24). Catalysed by glucose-1-phosphate thymidylyltransferase: rmlA2 (NCTC12151_03588).
Step 2: dTDP-glucose => dTDP-4-oxo-6-deoxy-D-glucose. dTDP-glucose <=> dTDP-4-oxo-6-deoxy-D-glucose + H2O (R06513, EC 4.2.1.46). Catalysed by dTDP-glucose 4,6-dehydratase: rffG (NCTC12151_03589).
Step 3: dTDP-4-oxo-6-deoxy-D-glucose => dTDP-4-amino-4,6-dideoxy-D-galactose. dTDP-4-amino-4,6-dideoxy-D-galactose + 2-Oxoglutarate <=> dTDP-4-oxo-6-deoxy-D-glucose + L-Glutamate (R04438, EC 2.6.1.59). Catalysed by dTDP-4-amino-4,6-dideoxygalactose transaminase: arnB (NCTC12151_03586).
Step 4: dTDP-4-amino-4,6-dideoxy-D-galactose => dTDP-4-acetamido-4,6-dideoxy-alpha-D-galactose. Acetyl-CoA + dTDP-4-amino-4,6-dideoxy-D-galactose <=> CoA + dTDP-4-acetamido-4,6-dideoxy-alpha-D-galactose (R10142, EC 2.3.1.210). Catalysed by dTDP-4-amino-4,6-dideoxy-D-galactose acyltransferase: NCTC12151_03587.

## UDP-ManNAcA biosynthesis, UDP-GlcNAc => UDP-ManNAcA (module M01014, complete in this genome)
Step 1: UDP-N-acetyl-alpha-D-glucosamine <=> UDP-N-acetyl-D-mannosamine (R00420, EC 5.1.3.14). Catalysed by UDP-N-acetylglucosamine 2-epimerase (non-hydrolysing): wecB (NCTC12151_03591).
Step 2: UDP-N-acetyl-D-mannosamine => UDP-N-acetyl-D-mannosaminouronate. UDP-N-acetyl-D-mannosamine + 2 NAD+ + H2O <=> UDP-N-acetyl-D-mannosaminouronate + 2 NADH + 2 H+ (R03317, EC 1.1.1.336). Catalysed by UDP-N-acetyl-D-mannosaminuronic acid dehydrogenase: ywqF (NCTC12151_03590).

## GDP-DDmanHep biosynthesis, sedoheptulose-7P => GDP-DDmanHep (module M01028, partly present)
Step 1: Sedoheptulose 7-phosphate <=> D-glycero-alpha-D-manno-Heptose 7-phosphate (R09769, EC 5.3.1.28). Catalysed by D-sedoheptulose 7-phosphate isomerase: gmhA.
Step 2: D-glycero-alpha-D-manno-Heptose 7-phosphate => D-glycero-alpha-D-manno-Heptose 1,7-bisphosphate. Reaction R09770. No gene is listed for this step.
Step 3: D-glycero-alpha-D-manno-Heptose 1,7-bisphosphate => D-glycero-alpha-D-manno-Heptose 1-phosphate. D-glycero-alpha-D-manno-Heptose 1,7-bisphosphate + H2O <=> D-glycero-alpha-D-manno-Heptose 1-phosphate + Orthophosphate (R09771, EC 3.1.3.83). Catalysed by D-glycero-D-manno-heptose 1,7-bisphosphate phosphatase: gmhB.
Step 4: D-glycero-alpha-D-manno-Heptose 1-phosphate => GDP-D-glycero-alpha-D-manno-heptose. Reaction R09772. No gene is listed for this step.

## Further reactions
UDP-N-acetyl-alpha-D-glucosamine => N-Acetyl-D-mannosamine. UDP-N-acetyl-alpha-D-glucosamine + H2O <=> N-Acetyl-D-mannosamine + UDP (R00414, EC 3.2.1.183). Catalysed by UDP-N-acetylglucosamine 2-epimerase (hydrolysing): neuC (NCTC12151_01028).
D-Glucose 1-phosphate <=> UDP-glucose. UTP + D-Glucose 1-phosphate <=> Diphosphate + UDP-glucose (R00289, EC 2.7.7.9). Catalysed by UTP--glucose-1-phosphate uridylyltransferase: galU (NCTC12151_01468).
N-Acetyl-alpha-D-glucosamine 1-phosphate => UDP-N-acetyl-alpha-D-glucosamine. UTP + N-Acetyl-alpha-D-glucosamine 1-phosphate <=> Diphosphate + UDP-N-acetyl-alpha-D-glucosamine (R00416, EC 2.7.7.23). Catalysed by bifunctional UDP-N-acetylglucosamine pyrophosphorylase / glucosamine-1-phosphate N-acetyltransferase: glmU (NCTC12151_03647).

## Modules complete in this genome
CMP-KDO biosynthesis, ribulose-5P => CMP-KDO (M00063)
ADP-LDmanHep biosynthesis, sedoheptulose-7P => ADP-LDmanHep (M00064)
UDP-ManNAcA biosynthesis, UDP-GlcNAc => UDP-ManNAcA (M01014)
dTDP-D-Fuc4NAc biosynthesis, Glc-1P => dTDP-D-Fuc4NAc (M01025)
